Organism: Methylocaldum marinum. Proteins placed by automatic annotation (unreviewed entries).

Sub-pathway: L-seryl-tRNA(Sec) from L-serine and tRNA(Sec)
Step 1 of 1: serine--tRNA ligase (EC 6.1.1.11). Genes: serS (sS8_2042, A0A250KR29)
  tRNA(Ser) + L-serine + ATP = L-seryl-tRNA(Ser) + AMP + diphosphate + H(+) [RHEA:12292]
  tRNA(Sec) + L-serine + ATP = L-seryl-tRNA(Sec) + AMP + diphosphate + H(+) [RHEA:42580]

Sub-pathway: selenocysteinyl-tRNA(Sec) from L-seryl-tRNA(Sec) (bacterial route)
Step 1 of 1: L-seryl-tRNA(Sec) selenium transferase (EC 2.9.1.1). Genes: selA (sS8_4999, A0A250KZA3)
  L-seryl-tRNA(Sec) + selenophosphate + H(+) = L-selenocysteinyl-tRNA(Sec) + phosphate [RHEA:22728]

Pathway: selenocysteinyl-tRNA(Sec) biosynthesis (aminoacyl-trna biosynthesis) in Methylocaldum marinum.
